Organism: Saccharothrix texasensis. Proteins placed by automatic annotation (unreviewed entries).

Sub-pathway: L-homocysteine from S-adenosyl-L-homocysteine
Step 1 of 1: adenosylhomocysteinase (EC 3.13.2.1). Genes: ahcY (EDD40_5587, A0A3N1HCG6)
  S-adenosyl-L-homocysteine + H2O = L-homocysteine + adenosine [RHEA:21708]

Pathway: L-homocysteine biosynthesis (amino-acid biosynthesis) in Saccharothrix texasensis.
